Photosynthesis > photorespiration > hydroxypyruvate reductase activities > peroxisomal hydroxypyruvate reductase (HPR1)
Setaria italica, MapMan bin assignment (PLAZA 5.0)

Identifier: 1.3.6.1
Parent bin: Photosynthesis > photorespiration > hydroxypyruvate reductase activities

Genes assigned to this bin (1):
- Seita.1G001300
